A KEGG organism pathway
Organism: Ectopseudomonas oleovorans (Prokaryotes > Bacteria > other Gammaproteobacteria > Ectopseudomonas)
Derived from the reference map by orthology, which does not show that the pathway is active here.

## Reactions
  UDP-N-acetyl-alpha-D-glucosamine => UDP-N-acetyl-3-(1-carboxyvinyl)-D-glucosamine. Phosphoenolpyruvate + UDP-N-acetyl-alpha-D-glucosamine <=> UDP-N-acetyl-3-(1-carboxyvinyl)-D-glucosamine + Orthophosphate (R00660, EC 2.5.1.7). Catalysed by UDP-N-acetylglucosamine 1-carboxyvinyltransferase: BN5_3498.
  UDP-N-acetyl-3-(1-carboxyvinyl)-D-glucosamine => UDP-N-acetylmuramate. UDP-N-acetylmuramate + NAD+ <=> UDP-N-acetyl-3-(1-carboxyvinyl)-D-glucosamine + NADH + H+ (R03191, EC 1.3.1.98). Catalysed by UDP-N-acetylmuramate dehydrogenase: murB (BN5_1446).
  UDP-N-acetylmuramate => UDP-N-acetylmuramoyl-L-alanine. ATP + UDP-N-acetylmuramate + L-Alanine <=> ADP + Orthophosphate + UDP-N-acetylmuramoyl-L-alanine (R03193, EC 6.3.2.8). Catalysed by UDP-N-acetylmuramate--alanine ligase: murC (BN5_3461).
  UDP-N-acetylmuramoyl-L-alanine => UDP-N-acetylmuramoyl-L-alanyl-D-glutamate. ATP + UDP-N-acetylmuramoyl-L-alanine + D-Glutamate <=> ADP + Orthophosphate + UDP-N-acetylmuramoyl-L-alanyl-D-glutamate (R02783, EC 6.3.2.9). Catalysed by UDP-N-acetylmuramoylalanine--D-glutamate ligase: murD (BN5_3464).
  UDP-N-acetylmuramoyl-L-alanyl-gamma-D-glutamyl-L-lysine + D-Alanyl-D-alanine => UDPMurNAc(oyl-L-Ala-D-gamma-Glu-L-Lys-D-Ala-D-Ala). ATP + UDP-N-acetylmuramoyl-L-alanyl-gamma-D-glutamyl-L-lysine + D-Alanyl-D-alanine <=> ADP + Orthophosphate + UDPMurNAc(oyl-L-Ala-D-gamma-Glu-L-Lys-D-Ala-D-Ala) (R04573, EC 6.3.2.10). Catalysed by UDP-N-acetylmuramoyl-tripeptide--D-alanyl-D-alanine ligase: BN5_3466.
  UDPMurNAc(oyl-L-Ala-D-gamma-Glu-L-Lys-D-Ala-D-Ala) + di-trans,poly-cis-Undecaprenyl phosphate => MurAc(oyl-L-Ala-D-gamma-Glu-L-Lys-D-Ala-D-Ala)-diphospho-undecaprenol. UDPMurNAc(oyl-L-Ala-D-gamma-Glu-L-Lys-D-Ala-D-Ala) + di-trans,poly-cis-Undecaprenyl phosphate <=> UMP + MurAc(oyl-L-Ala-D-gamma-Glu-L-Lys-D-Ala-D-Ala)-diphospho-undecaprenol (R05629, EC 2.7.8.13). Catalysed by phospho-N-acetylmuramoyl-pentapeptide-transferase: mraY (BN5_3465).
  MurAc(oyl-L-Ala-D-gamma-Glu-L-Lys-D-Ala-D-Ala)-diphospho-undecaprenol => Undecaprenyl-diphospho-N-acetylmuramoyl-(N-acetylglucosamine)-L-alanyl-gamma-D-glutamyl-L-lysyl-D-alanyl-D-alanine. MurAc(oyl-L-Ala-D-gamma-Glu-L-Lys-D-Ala-D-Ala)-diphospho-undecaprenol + UDP-N-acetyl-alpha-D-glucosamine <=> Undecaprenyl-diphospho-N-acetylmuramoyl-(N-acetylglucosamine)-L-alanyl-gamma-D-glutamyl-L-lysyl-D-alanyl-D-alanine + UDP (R05662, EC 2.4.1.227). Catalysed by UDP-N-acetylglucosamine--N-acetylmuramyl-(pentapeptide) pyrophosphoryl-undecaprenol N-acetylglucosamine transferase: murG (BN5_3462).
  UDP-N-acetylmuramoyl-L-alanyl-D-glutamate => UDP-N-acetylmuramoyl-L-alanyl-gamma-D-glutamyl-meso-2,6-diaminopimelate. ATP + UDP-N-acetylmuramoyl-L-alanyl-D-glutamate + meso-2,6-Diaminoheptanedioate <=> ADP + Orthophosphate + UDP-N-acetylmuramoyl-L-alanyl-gamma-D-glutamyl-meso-2,6-diaminopimelate (R02788, EC 6.3.2.13). Catalysed by UDP-N-acetylmuramoyl-L-alanyl-D-glutamate--2,6-diaminopimelate ligase: murE (BN5_3467).
  UDP-N-acetylmuramoyl-L-alanyl-gamma-D-glutamyl-meso-2,6-diaminopimelate + D-Alanyl-D-alanine => UDP-N-acetylmuramoyl-L-alanyl-D-glutamyl-6-carboxy-L-lysyl-D-alanyl-D-alanine. ATP + UDP-N-acetylmuramoyl-L-alanyl-gamma-D-glutamyl-meso-2,6-diaminopimelate + D-Alanyl-D-alanine <=> ADP + Orthophosphate + UDP-N-acetylmuramoyl-L-alanyl-D-glutamyl-6-carboxy-L-lysyl-D-alanyl-D-alanine (R04617, EC 6.3.2.10). Catalysed by UDP-N-acetylmuramoyl-tripeptide--D-alanyl-D-alanine ligase: BN5_3466.
  UDP-N-acetylmuramoyl-L-alanyl-D-glutamyl-6-carboxy-L-lysyl-D-alanyl-D-alanine + di-trans,poly-cis-Undecaprenyl phosphate => Undecaprenyl-diphospho-N-acetylmuramoyl-L-alanyl-D-glutamyl-meso-2,6-diaminopimeloyl-D-alanyl-D-alanine. UDP-N-acetylmuramoyl-L-alanyl-D-glutamyl-6-carboxy-L-lysyl-D-alanyl-D-alanine + di-trans,poly-cis-Undecaprenyl phosphate <=> UMP + Undecaprenyl-diphospho-N-acetylmuramoyl-L-alanyl-D-glutamyl-meso-2,6-diaminopimeloyl-D-alanyl-D-alanine (R05630, EC 2.7.8.13). Catalysed by phospho-N-acetylmuramoyl-pentapeptide-transferase: mraY.
  Undecaprenyl-diphospho-N-acetylmuramoyl-L-alanyl-D-glutamyl-meso-2,6-diaminopimeloyl-D-alanyl-D-alanine => Undecaprenyl-diphospho-N-acetylmuramoyl-(N-acetylglucosamine)-L-alanyl-D-glutamyl-meso-2,6-diaminopimeloyl-D-alanyl-D-alanine. Undecaprenyl-diphospho-N-acetylmuramoyl-L-alanyl-D-glutamyl-meso-2,6-diaminopimeloyl-D-alanyl-D-alanine + UDP-N-acetyl-alpha-D-glucosamine <=> Undecaprenyl-diphospho-N-acetylmuramoyl-(N-acetylglucosamine)-L-alanyl-D-glutamyl-meso-2,6-diaminopimeloyl-D-alanyl-D-alanine + UDP (R05032, EC 2.4.1.227). Catalysed by UDP-N-acetylglucosamine--N-acetylmuramyl-(pentapeptide) pyrophosphoryl-undecaprenol N-acetylglucosamine transferase: murG.
  UDP-N-acetyl-3-(1-carboxyvinyl)-D-glucosamine => UDP-N-acetylmuramate. UDP-N-acetylmuramate + NADP+ <=> UDP-N-acetyl-3-(1-carboxyvinyl)-D-glucosamine + NADPH + H+ (R03192, EC 1.3.1.98). Catalysed by UDP-N-acetylmuramate dehydrogenase: murB.
  D-Alanine <=> D-Alanyl-D-alanine. ATP + 2 D-Alanine <=> ADP + Orthophosphate + D-Alanyl-D-alanine (R01150, EC 6.3.2.4). Catalysed by D-alanine-D-alanine ligase: BN5_3460.
  trans,trans-Farnesyl diphosphate => di-trans,poly-cis-Undecaprenyl diphosphate. trans,trans-Farnesyl diphosphate + 8 Isopentenyl diphosphate <=> di-trans,poly-cis-Undecaprenyl diphosphate + 8 Diphosphate (R06447, EC 2.5.1.31). Catalysed by undecaprenyl diphosphate synthase: uppS (BN5_2830).
  di-trans,poly-cis-Undecaprenyl diphosphate => di-trans,poly-cis-Undecaprenyl phosphate. di-trans,poly-cis-Undecaprenyl diphosphate + H2O <=> di-trans,poly-cis-Undecaprenyl phosphate + Orthophosphate (R05627, EC 3.6.1.27). Catalysed by undecaprenyl-diphosphatase: bacA (BN5_2046).

## Other genes on the map
  mtgA (BN5_3984): monofunctional biosynthetic peptidoglycan transglycosylase [K03814; EC 2.4.99.28]
  mrcA (BN5_0426): penicillin-binding protein 1A [K05366; EC 2.4.99.28, 3.4.16.4]
  mrcB (BN5_0966): penicillin-binding protein 1B [K05365; EC 2.4.99.28, 3.4.16.4]
  BN5_0618: penicillin-binding protein 1C [K05367; EC 2.4.99.28]
  BN5_3572: peptidoglycan glycosyltransferase [K05515; EC 3.4.16.4]
  BN5_3468: peptidoglycan synthetase FtsI [K03587; EC 3.4.16.4]
  BN5_3567: Serine-type D-Ala-D-Ala carboxypeptidase [K07258; EC 3.4.16.4]
  dacB (BN5_1419): D-alanyl-D-alanine carboxypeptidase/D-alanyl-D-alanine-endopeptidase [K07259; EC 3.4.16.4, 3.4.21.-]

Name of this pathway: Peptidoglycan biosynthesis - Ectopseudomonas oleovorans
KEGG pathway ppse00550
Class: Metabolism > Glycan biosynthesis and metabolism

Peptidoglycan is a macromolecule made of long aminosugar strands cross-linked by short peptides. It forms the cell wall in bacteria surrounding the cytoplasmic membrane. The glycan strands are typically comprised of repeating N-acetylglucosamine (GlcNAc) and N-acetylmuramic acid (MurNAc) disaccharides. Each MurNAc is linked to a peptide of three to five amino acid residues. Disaccharide subunits are first assembled on the cytoplasmic side of the bacterial membrane on a polyisoprenoid anchor (lipid I and II). Polymerization of disaccharide subunits by transglycosylases and cross-linking of glycan strands by transpeptidases occur on the other side of the membrane. Bacterial cell wall biosynthesis inhibitors form a major class of antibiotics.
